Organism: Cryobacterium ruanii. Proteins placed by automatic annotation (unreviewed entries).

Sub-pathway: (R)-pantoate from 3-methyl-2-oxobutanoate
Step 1 of 2: 3-methyl-2-oxobutanoate hydroxymethyltransferase (EC 2.1.2.11). Genes: panB (E3T47_04090, A0A4V3ITK5)
  (6R)-5,10-methylene-5,6,7,8-tetrahydrofolate + 3-methyl-2-oxobutanoate + H2O = 2-dehydropantoate + (6S)-5,6,7,8-tetrahydrofolate [RHEA:11824]
Step 2 of 2: 2-dehydropantoate 2-reductase (EC 1.1.1.169). Genes: E3T47_14865 (A0A4R9AJX7)
  (R)-pantoate + NADP(+) = 2-dehydropantoate + NADPH + H(+) [RHEA:16233]

Sub-pathway: (R)-pantothenate from (R)-pantoate and beta-alanine
Step 1 of 1: pantoate--beta-alanine ligase (AMP-forming) (EC 6.3.2.1). Genes: panC (E3T47_00425, A0A4R9AVB7)
  (R)-pantoate + beta-alanine + ATP = (R)-pantothenate + AMP + diphosphate + H(+) [RHEA:10912]

Pathway: (R)-pantothenate biosynthesis (cofactor biosynthesis) in Cryobacterium ruanii.
